L-arginine degradation via AST pathway in Pantoea cypripedii

Class: Amino-acid degradation. Proteins placed by automatic annotation (unreviewed entries).

Sub-pathway: L-glutamate and succinate from L-arginine
Step 1 of 5: arginine N-succinyltransferase (EC 2.3.1.109). Genes: astA (HA50_08410, A0A1X1ETN3)
  succinyl-CoA + L-arginine = N(2)-succinyl-L-arginine + CoA + H(+) [RHEA:15185]
Step 2 of 5: N-succinylarginine dihydrolase (EC 3.5.3.23). Genes: astB (HA50_08420, A0A1X1ETL3)
  N(2)-succinyl-L-arginine + 2 H2O + 2 H(+) = N(2)-succinyl-L-ornithine + 2 NH4(+) + CO2 [RHEA:19533]
Step 4 of 5: succinylglutamate-semialdehyde dehydrogenase (EC 1.2.1.71). Genes: astD (HA50_08415, A0A1X1ETM1)
  N-succinyl-L-glutamate 5-semialdehyde + NAD(+) + H2O = N-succinyl-L-glutamate + NADH + 2 H(+) [RHEA:10812]
Step 5 of 5: succinylglutamate desuccinylase (EC 3.5.1.96). Genes: astE (HA50_08425, A0A1X1ETV3)
  N-succinyl-L-glutamate + H2O = L-glutamate + succinate [RHEA:15169]
